Clusters of the STRING functional association network
Organism: Oryzias latipes
Each line gives the genes, then the name.

H2L8K4_ORYLA, RIMS2, H2LBE3_ORYLA, LOC105355399, LOC101174515, LOC101164402, tspoap1, UNC13C, LOC101159330, ENSORLP00000026521, ENSORLP00000034554, ENSORLP00000035540, KAZN, UNC13B, LOC101159330-2, UNC13C-2, LOC101174933 -> Calcium ion-regulated exocytosis of neurotransmitter, and RIMS-binding protein 1/2/3
RIMS2, LOC105355399, LOC101164402, tspoap1, UNC13C, LOC101159330, ENSORLP00000026521, ENSORLP00000034554, UNC13B, LOC101159330-2, UNC13C-2 -> Protein Unc-13, and Rim-like
UNC13C, LOC101159330, ENSORLP00000026521, ENSORLP00000034554, LOC101159330-2, UNC13C-2 -> Protein Unc-13, and Rim-like
supt5h, H2LC37_ORYLA, leo1, polr2g, LOC101173766, gtf2f2, polr2d, ctr9, supt16h, mllt1, rtf1, supt4h1, polr2i, LOC100049341, LOC100125455, polr2f, polr2c, POLR2E, sidt2, ELOF1, LOC101158359, CROCC, cinp, IWS1, polr2b, paf1, polr2l, ENSORLP00000027018, supt6h, polr2j, ENSORLP00000030857, LOC101173248, eepd1, ssrp1, cdc73, ENSORLP00000035778, ctdp1, tceanc2, polr2a, polr2h, ENSORLP00000041593, tcea1, gtf2f1 -> RNA Polymerase II Transcription Elongation, and Transcription elongation factor 1
LOC101164677, rab3a, LOC101163826, syt1, LOC101161806, LOC111947167 -> Mixed, incl. Regulation of dendrite extension, and Synapsin, conserved site
LOC101158236, LOC101172563, LOC101168608, LOC101160191, LOC101162033, mpp1, LOC101166648, LOC101168719, LOC101175058, lin7b, cask, lin7a, apba2, LOC101160976, LOC101155860 -> L27 domain, C-terminal, and Regulation of synaptic vesicle exocytosis
LOC101158236, LOC101172563, LOC101168608, mpp1, LOC101168719, lin7b, cask, lin7a, apba2, LOC101160976 -> L27 domain, C-terminal, and Regulation of synaptic vesicle exocytosis
supt5h, H2LC37_ORYLA, leo1, polr2g, LOC101173766, gtf2f2, polr2d, ctr9, supt16h, mllt1, rtf1, supt4h1, polr2i, polr2f, polr2c, POLR2E, sidt2, ELOF1, LOC101158359, cinp, IWS1, polr2b, paf1, polr2l, supt6h, polr2j, LOC101173248, eepd1, ssrp1, cdc73, ENSORLP00000035778, ctdp1, tceanc2, polr2a, polr2h, ENSORLP00000041593, tcea1, gtf2f1 -> RNA Polymerase II Transcription Elongation
LOC101172563, lin7b, cask, lin7a, LOC101160976 -> Protein lin-7, and CASK, SH3 domain
supt5h, H2LC37_ORYLA, leo1, polr2g, LOC101173766, polr2d, ctr9, supt16h, rtf1, supt4h1, polr2i, polr2f, polr2c, POLR2E, ELOF1, LOC101158359, cinp, IWS1, polr2b, paf1, polr2l, supt6h, polr2j, LOC101173248, eepd1, ssrp1, cdc73, ENSORLP00000035778, tceanc2, polr2a, polr2h, ENSORLP00000041593, tcea1 -> RNA Polymerase II Transcription Elongation
LOC101164150, LOC101156534, LOC101175655, LOC101166118, LOC101169108, syt11, ENSORLP00000035319, DNAJC5B, LOC101168851, LOC101162673 -> Mixed, incl. Synaptotagmin 7, C2A domain, and Cell tip
LOC101164150, LOC101156534, syt11, LOC101168851, LOC101162673 -> Mixed, incl. Rab3, and Cell tip
ppfia2, golt1a, LOC101169031, kcnc2, LOC101162492 -> Liprin-alpha, SAM domain repeat 2, and Protein transport protein Got1
LOC101165727, LOC101174347, LOC101168118, H2MVI7_ORYLA, LOC101160211, LOC101161357 -> Mixed, incl. Synapsin, and Equilibrioception
supt5h, H2LC37_ORYLA, leo1, polr2g, polr2d, ctr9, supt16h, rtf1, supt4h1, polr2i, polr2f, polr2c, POLR2E, LOC101158359, cinp, IWS1, polr2b, paf1, polr2l, supt6h, polr2j, LOC101173248, ssrp1, cdc73, ENSORLP00000035778, polr2a, polr2h, tcea1 -> RNA polymerase II, core complex, and Transcription elongation from RNA polymerase II promoter
LOC101171815, LOC101163117, CHAT, LOC101156191, slc18a3a -> Multidrug resistance protein, and Choline O-acetyltransferase activity
LOC105358650, sec31a, preb, blzf1, cnih4, sec16a, lman1, LOC101155138, ptgir, cnih1, SEC24C, ankrd40, CNIH2, ctsc, LOC100529189, lman2, tfg, H2M987_ORYLA, LOC101163146, LOC101163939, LOC101171796, LOC101165400, GORASP2, sec23a, rab2a, sec23ip, sar1b, sec24a, hic1, LOC101166425, LOC105357541, LOC101160851, mansc1, ENSORLP00000033976, ENSORLP00000034047, sar1a, ENSORLP00000035193, gorasp1, ENSORLP00000035340, ENSORLP00000035411, LOC101167492, ENSORLP00000038037, ENSORLP00000038242, ddhd2, fkbp15, golga2, mia3, mcfd2, ENSORLP00000041750, ENSORLP00000041808, ENSORLP00000041864, LOC101155158, sec24d, ENSORLP00000043472, LOC101156858, ENSORLP00000043937, LOC101167738, ENSORLP00000045016, ENSORLP00000045717, brox -> Endoplasmic reticulum exit site, and Golgi Cisternae Pericentriolar Stack Reorganization
LOC105358650, sec31a, preb, blzf1, cnih4, sec16a, lman1, LOC101155138, cnih1, SEC24C, ankrd40, CNIH2, ctsc, LOC100529189, tfg, LOC101163146, LOC101163939, LOC101171796, LOC101165400, GORASP2, sec23a, rab2a, sec23ip, sar1b, sec24a, LOC101166425, LOC105357541, LOC101160851, ENSORLP00000033976, ENSORLP00000034047, sar1a, ENSORLP00000035193, gorasp1, ENSORLP00000035340, ENSORLP00000035411, LOC101167492, ENSORLP00000038037, ENSORLP00000038242, ddhd2, fkbp15, golga2, mcfd2, ENSORLP00000041808, ENSORLP00000041864, LOC101155158, sec24d, ENSORLP00000043472, LOC101156858, ENSORLP00000043937, LOC101167738, ENSORLP00000045016, ENSORLP00000045717 -> COPII-mediated vesicle transport
LOC105358650, sec31a, preb, cnih4, sec16a, LOC101155138, cnih1, SEC24C, ankrd40, CNIH2, LOC100529189, tfg, LOC101163146, LOC101163939, LOC101171796, sec23a, sec23ip, sar1b, sec24a, LOC105357541, LOC101160851, ENSORLP00000033976, ENSORLP00000034047, sar1a, ENSORLP00000035193, ENSORLP00000035340, ENSORLP00000035411, LOC101167492, ENSORLP00000038242, ddhd2, ENSORLP00000041864, LOC101155158, sec24d, ENSORLP00000043937, ENSORLP00000045717 -> Endoplasmic reticulum exit site, and Cornichon
LOC105358650, sec31a, preb, cnih4, sec16a, LOC101155138, SEC24C, ankrd40, CNIH2, LOC100529189, tfg, LOC101163146, sec23a, sar1b, sec24a, LOC105357541, LOC101160851, ENSORLP00000033976, ENSORLP00000034047, sar1a, ENSORLP00000035193, ENSORLP00000035340, ENSORLP00000035411, LOC101167492, ENSORLP00000038242, ENSORLP00000041864, sec24d, ENSORLP00000045717 -> Endoplasmic reticulum exit site
supt5h, H2LC37_ORYLA, leo1, polr2g, polr2d, ctr9, supt16h, rtf1, supt4h1, polr2i, polr2f, polr2c, POLR2E, polr2b, paf1, polr2l, polr2j, ssrp1, cdc73, ENSORLP00000035778, polr2a, polr2h, tcea1 -> RNA polymerase II, core complex, and Cdc73/Paf1 complex
LOC105358650, sec31a, preb, sec16a, LOC101155138, SEC24C, ankrd40, LOC100529189, tfg, LOC101163146, sec23a, sar1b, sec24a, LOC105357541, LOC101160851, ENSORLP00000033976, sar1a, ENSORLP00000035411, LOC101167492, ENSORLP00000038242, ENSORLP00000041864, sec24d, ENSORLP00000045717 -> Endoplasmic reticulum exit site
LOC105358650, sec31a, preb, sec16a, LOC101155138, SEC24C, ankrd40, LOC100529189, LOC101163146, sec23a, sar1b, sec24a, LOC105357541, LOC101160851, sar1a, ENSORLP00000035411, LOC101167492, sec24d -> COPII vesicle coat
sec31a, sec16a, SEC24C, LOC100529189, LOC101163146, sec23a, sar1b, sec24a, LOC101160851, ENSORLP00000035411, sec24d -> COPII-coated vesicle cargo loading
sec31a, SEC24C, LOC101163146, sar1b, sec24a, LOC101160851 -> Gelsolin repeat, and Protein transport protein SEC31-like
LOC105358650, ankrd40, LOC105357541, sar1a, LOC101167492 -> Zinc finger, Sec23/Sec24-type superfamily, and Striated muscle myosin thick filament
H2LC37_ORYLA, polr2g, polr2d, polr2f, polr2c, POLR2E, polr2b, polr2l, polr2j, polr2a, polr2h -> RNA polymerase II, core complex
blzf1, LOC101165400, GORASP2, rab2a, gorasp1, fkbp15, golga2, ENSORLP00000041808, LOC101156858, LOC101167738 -> Golgi Cisternae Pericentriolar Stack Reorganization
blzf1, rab2a, gorasp1, golga2, LOC101167738 -> GRASP-type PDZ domain, and Golgi Cisternae Pericentriolar Stack Reorganization
H2M987_ORYLA, hic1, mia3, ENSORLP00000041750, brox -> BRO1 domain, and Vesicle cargo loading
H2L7U6_ORYLA, LOC101156840, Snap91, fcho2, LOC101158304, ap2s1, LOC101164826, LOC101171653, sgip1, SGIP1, H2M6A2_ORYLA, H2M6E4_ORYLA, LOC101167232, LOC101167983, epn2, LOC101168748, LOC101157554, ap2m1, LOC101171688, LOC101165932, ap2a1, eps15, bmp2k, LOC101167240, LOC101164872, LOC101171555, clta, ENSORLP00000026063, synrg, LOC101164596, ENSORLP00000030305, LOC101157906, ENSORLP00000034742, ENSORLP00000034843, LOC101155415, ENSORLP00000036645, ENSORLP00000037090, reps1, LOC101158708, LOC101173416, LOC101168623, ENSORLP00000040714, reps2, LOC101159672, Hip1r, clhc1, LOC101173792, ENSORLP00000043979, ralbp1, LOC105358592, LOC105356173 -> Clathrin coat, and Clathrin coat assembly
H2L7U6_ORYLA, LOC101156840, Snap91, fcho2, LOC101158304, ap2s1, LOC101171653, sgip1, SGIP1, H2M6A2_ORYLA, H2M6E4_ORYLA, LOC101167232, LOC101167983, epn2, LOC101168748, LOC101157554, ap2m1, LOC101171688, LOC101165932, ap2a1, eps15, bmp2k, LOC101167240, LOC101164872, LOC101171555, clta, synrg, LOC101164596, ENSORLP00000030305, LOC101157906, ENSORLP00000034742, ENSORLP00000034843, LOC101155415, ENSORLP00000036645, reps1, LOC101158708, LOC101173416, LOC101168623, LOC101159672, Hip1r, clhc1, LOC101173792, ENSORLP00000043979, LOC105356173 -> Clathrin-coated pit, and Clathrin vesicle coat
LOC101156840, fcho2, LOC101158304, ap2s1, LOC101171653, sgip1, SGIP1, H2M6A2_ORYLA, H2M6E4_ORYLA, LOC101167232, LOC101167983, epn2, LOC101168748, LOC101157554, ap2m1, LOC101171688, LOC101165932, ap2a1, eps15, LOC101167240, LOC101164872, LOC101171555, clta, synrg, LOC101164596, ENSORLP00000030305, LOC101157906, ENSORLP00000034742, LOC101155415, ENSORLP00000036645, reps1, LOC101158708, LOC101173416, LOC101168623, LOC101159672, clhc1, LOC101173792, ENSORLP00000043979, LOC105356173 -> Clathrin-coated pit, and Clathrin vesicle coat
LOC101156840, fcho2, ap2s1, LOC101171653, H2M6A2_ORYLA, H2M6E4_ORYLA, LOC101167232, LOC101167983, epn2, LOC101168748, LOC101157554, ap2m1, LOC101171688, LOC101165932, ap2a1, eps15, LOC101167240, LOC101164872, LOC101171555, clta, synrg, LOC101164596, ENSORLP00000030305, LOC101157906, ENSORLP00000034742, LOC101155415, ENSORLP00000036645, LOC101158708, LOC101173416, LOC101168623, LOC101159672, clhc1, ENSORLP00000043979, LOC105356173 -> Clathrin coat, and Clathrin-dependent synaptic vesicle endocytosis
ap2s1, H2M6A2_ORYLA, H2M6E4_ORYLA, LOC101167232, LOC101167983, epn2, LOC101168748, LOC101157554, ap2m1, LOC101171688, LOC101165932, ap2a1, eps15, LOC101167240, LOC101164872, LOC101171555, clta, synrg, ENSORLP00000030305, ENSORLP00000034742, LOC101155415, ENSORLP00000036645, LOC101158708, LOC101173416, LOC101168623, LOC101159672, clhc1, ENSORLP00000043979, LOC105356173 -> Clathrin coat, and Clathrin-dependent synaptic vesicle endocytosis
ap2s1, LOC101167232, LOC101167983, epn2, LOC101157554, ap2m1, LOC101171688, LOC101165932, ap2a1, eps15, LOC101167240, LOC101164872, LOC101171555, clta, LOC101155415 -> Clathrin coat of coated pit, and NECAP, PHear domain
ap2s1, LOC101157554, ap2m1, LOC101171688, LOC101165932, ap2a1, LOC101164872, LOC101171555, clta, LOC101155415 -> Retrograde neurotrophin signalling, and NECAP, PHear domain
ap2s1, ap2m1, LOC101171688, ap2a1, LOC101164872 -> AP-2 adaptor complex
H2M6A2_ORYLA, H2M6E4_ORYLA, LOC101168748, synrg, ENSORLP00000030305, ENSORLP00000034742, ENSORLP00000036645, LOC101173416, LOC101159672, ENSORLP00000043979, LOC105356173 -> Mixed, incl. Clathrin-dependent synaptic vesicle endocytosis, and GAS7, F-BAR domain
H2M6A2_ORYLA, H2M6E4_ORYLA, ENSORLP00000034742, LOC101173416, LOC101159672, ENSORLP00000043979 -> Clathrin-dependent synaptic vesicle endocytosis, and GAS7, F-BAR domain
